# Cationic antimicrobial peptide (CAMP) resistance - Paenibacillus chitinolyticus
KEGG pathway pchi01503
Organism: Paenibacillus chitinolyticus (Prokaryotes > Bacteria > Bacilli > Paenibacillus)
The steps and any description are KEGG's general ones. This genome's genes are matched to them by orthology.
Class: Human Diseases > Drug resistance: antimicrobial

[Interactions and regulation (reference wiring, genes placed by orthology)]
- PC41400_06575 [dltC] binds D-Alanine.

[Genes]
- PC41400_08875: N-acetylmuramoyl-L-alanine amidase [K01448; EC 3.5.1.28]
- PC41400_12200: AMIN domain-containing protein [K01448; EC 3.5.1.28]
- PC41400_12615: N-acetylmuramoyl-L-alanine amidase [K01448; EC 3.5.1.28]
- PC41400_20365: cell wall hydrolase [K01448; EC 3.5.1.28]
- PC41400_24450: N-acetylmuramoyl-L-alanine amidase [K01448; EC 3.5.1.28]
- PC41400_24685: N-acetylmuramoyl-L-alanine amidase [K01448; EC 3.5.1.28]
- cwlD (PC41400_28975): N-acetylmuramoyl-L-alanine amidase CwlD [K01448; EC 3.5.1.28]
- PC41400_12395: hypothetical protein [K19236]
- PC41400_25150: L,D-transpeptidase [K19236]
- PC41400_00325: serine protease [K04771; EC 3.4.21.107]
- PC41400_01840: serine protease [K04771; EC 3.4.21.107]
- PC41400_01920: PDZ domain-containing protein [K04771; EC 3.4.21.107]
- PC41400_07230: PDZ domain-containing protein [K04771; EC 3.4.21.107]
- PC41400_06575: alanine-phosphoribitol ligase [K14188; EC 6.1.1.13]
